Peptidoglycan biosynthesis in Flavisphingopyxis soli

Class: Cell wall biogenesis. Proteins placed by automatic annotation (unreviewed entries).

Member: D-alanine--D-alanine ligase (EC 6.3.2.4). Genes: ddl (FSZ31_07070, A0A5C6U7F4)
  2 D-alanine + ATP = D-alanyl-D-alanine + ADP + phosphate + H(+) [RHEA:11224]
Member: UDP-N-acetylmuramate dehydrogenase (EC 1.3.1.98). Genes: murB (FSZ31_07065, A0A5C6U6V8)
  UDP-N-acetyl-alpha-D-muramate + NADP(+) = UDP-N-acetyl-3-O-(1-carboxyvinyl)-alpha-D-glucosamine + NADPH + H(+) [RHEA:12248]
Member: glutamate racemase (EC 5.1.1.3). Genes: murI (FSZ31_09365, A0A5C6U8M5)
  L-glutamate = D-glutamate [RHEA:12813]
Member: UDP-N-acetylmuramoyl-L-alanine--D-glutamate ligase (EC 6.3.2.9). Genes: murD (FSZ31_07045, A0A5C6U7B5)
  UDP-N-acetyl-alpha-D-muramoyl-L-alanine + D-glutamate + ATP = UDP-N-acetyl-alpha-D-muramoyl-L-alanyl-D-glutamate + ADP + phosphate + H(+) [RHEA:16429]
Member: UDP-N-acetylglucosamine 1-carboxyvinyltransferase (EC 2.5.1.7). Genes: murA (FSZ31_02580, A0A5C6UKL5)
  phosphoenolpyruvate + UDP-N-acetyl-alpha-D-glucosamine = UDP-N-acetyl-3-O-(1-carboxyvinyl)-alpha-D-glucosamine + phosphate [RHEA:18681]
Member: UDP-N-acetylmuramate--L-alanine ligase (EC 6.3.2.8). Genes: murC (FSZ31_07060, A0A5C6U782)
  UDP-N-acetyl-alpha-D-muramate + L-alanine + ATP = UDP-N-acetyl-alpha-D-muramoyl-L-alanine + ADP + phosphate + H(+) [RHEA:23372]
Member: UDP-N-acetylmuramoyl-L-alanyl-D-glutamate--2,6-diaminopimelate ligase (EC 6.3.2.13). Genes: murE (FSZ31_07030, A0A5C6U8S3)
  UDP-N-acetyl-alpha-D-muramoyl-L-alanyl-D-glutamate + meso-2,6-diaminopimelate + ATP = UDP-N-acetyl-alpha-D-muramoyl-L-alanyl-gamma-D-glutamyl-meso-2,6-diaminopimelate + ADP + phosphate + H(+) [RHEA:23676]
Member: peptidoglycan glycosyltransferase (EC 2.4.99.28). Genes: rodA (FSZ31_07630, A0A5C6U8V5), mtgA (FSZ31_08670, A0A5C6UAZ2), FSZ31_02840 (A0A5C6ULG3), FSZ31_03075 (A0A5C6UMH8), FSZ31_01300 (A0A5C6UQW8)
  [GlcNAc-(1->4)-Mur2Ac(oyl-L-Ala-gamma-D-Glu-L-Lys-D-Ala-D-Ala)](n)-di-trans,octa-cis-undecaprenyl diphosphate + beta-D-GlcNAc-(1->4)-Mur2Ac(oyl-L-Ala-gamma-D-Glu-L-Lys-D-Ala-D-Ala)-di-trans,octa-cis-undecaprenyl diphosphate = [GlcNAc-(1->4)-Mur2Ac(oyl-L-Ala-gamma-D-Glu-L-Lys-D-Ala-D-Ala)](n+1)-di-trans,octa-cis-undecaprenyl diphosphate + di-trans,octa-cis-undecaprenyl diphosphate + H(+) [RHEA:23708]
Member: UDP-N-acetylmuramoyl-tripeptide--D-alanyl-D-alanine ligase (EC 6.3.2.10). Genes: murF (FSZ31_07035, A0A5C6U711)
  D-alanyl-D-alanine + UDP-N-acetyl-alpha-D-muramoyl-L-alanyl-gamma-D-glutamyl-meso-2,6-diaminopimelate + ATP = UDP-N-acetyl-alpha-D-muramoyl-L-alanyl-gamma-D-glutamyl-meso-2,6-diaminopimeloyl-D-alanyl-D-alanine + ADP + phosphate + H(+) [RHEA:28374]
Member: phospho-N-acetylmuramoyl-pentapeptide-transferase (EC 2.7.8.13). Genes: mraY (FSZ31_07040, A0A5C6UAK2)
  UDP-N-acetyl-alpha-D-muramoyl-L-alanyl-gamma-D-glutamyl-meso-2,6-diaminopimeloyl-D-alanyl-D-alanine + di-trans,octa-cis-undecaprenyl phosphate = di-trans,octa-cis-undecaprenyl diphospho-N-acetyl-alpha-D-muramoyl-L-alanyl-D-glutamyl-meso-2,6-diaminopimeloyl-D-alanyl-D-alanine + UMP [RHEA:28386]
Member: undecaprenyldiphospho-muramoylpentapeptide beta-N-acetylglucosaminyltransferase (EC 2.4.1.227). Genes: murG (FSZ31_07055, A0A5C6U995)
  di-trans,octa-cis-undecaprenyl diphospho-N-acetyl-alpha-D-muramoyl-L-alanyl-D-glutamyl-meso-2,6-diaminopimeloyl-D-alanyl-D-alanine + UDP-N-acetyl-alpha-D-glucosamine = di-trans,octa-cis-undecaprenyl diphospho-[N-acetyl-alpha-D-glucosaminyl-(1->4)]-N-acetyl-alpha-D-muramoyl-L-alanyl-D-glutamyl-meso-2,6-diaminopimeloyl-D-alanyl-D-alanine + UDP + H(+) [RHEA:31227]
Other members. Genes: FSZ31_12035 (A0A5C6U7Y9), FSZ31_09615 (A0A5C6U813), murJ (FSZ31_11785, A0A5C6U9M6), FSZ31_10145 (A0A5C6UAI4), FSZ31_09930 (A0A5C6UBU7), FSZ31_06130 (A0A5C6UMH5)
